Organism: Liparis tanakae. Proteins placed by automatic annotation (unreviewed entries).

Member: acyl-CoA (8-3)-desaturase (EC 1.14.19.44). Genes: fads2 (EYF80_002752, A0A4Z2JAD1)
  (8Z,11Z,14Z,17Z)-eicosatetraenoyl-CoA + 2 Fe(II)-[cytochrome b5] + O2 + 2 H(+) = (5Z,8Z,11Z,14Z,17Z)-eicosapentaenoyl-CoA + 2 Fe(III)-[cytochrome b5] + 2 H2O [RHEA:46420]

Pathway: polyunsaturated fatty acid biosynthesis (lipid metabolism) in Liparis tanakae.
